# Inositol phosphate metabolism - Pseudoxanthomonas spadix
KEGG pathway psd00562
Organism: Pseudoxanthomonas spadix (Prokaryotes > Bacteria > other Gammaproteobacteria > Pseudoxanthomonas)
Genes are placed on KEGG's reference pathway by orthology. The organism may not use every step.
Class: Metabolism > Carbohydrate metabolism

## Reactions
1D-myo-Inositol 3-phosphate => myo-Inositol. 1D-myo-Inositol 3-phosphate + H2O <=> myo-Inositol + Orthophosphate (R01187, EC 3.1.3.25). Catalysed by myo-inositol-1(or 4)-monophosphatase: DSC_05880.
1-Phosphatidyl-D-myo-inositol => Inositol 1-phosphate. 1-Phosphatidyl-D-myo-inositol + H2O <=> Inositol 1-phosphate + 1,2-Diacyl-sn-glycerol (R03332, EC 3.1.4.3). Catalysed by phospholipase C: DSC_12570.
Inositol 1-phosphate => myo-Inositol. Inositol 1-phosphate + H2O <=> myo-Inositol + Orthophosphate (R01185, EC 3.1.3.25). Catalysed by myo-inositol-1(or 4)-monophosphatase: DSC_05880.
3-Oxopropanoate => Acetyl-CoA. 3-Oxopropanoate + CoA + NAD+ <=> Acetyl-CoA + CO2 + NADH + H+ (R00705, EC 1.2.1.18, 1.2.1.27). Catalysed by malonate-semialdehyde dehydrogenase (acetylating) / methylmalonate-semialdehyde dehydrogenase: DSC_04595.
3-Oxopropanoate => Acetyl-CoA. 3-Oxopropanoate + CoA + NADP+ <=> Acetyl-CoA + CO2 + NADPH + H+ (R00706, EC 1.2.1.18). Catalysed by malonate-semialdehyde dehydrogenase (acetylating) / methylmalonate-semialdehyde dehydrogenase: DSC_04595.
Glycerone phosphate => D-Glyceraldehyde 3-phosphate. D-Glyceraldehyde 3-phosphate <=> Glycerone phosphate (R01015, EC 5.3.1.1). Catalysed by triosephosphate isomerase (TIM): tpiA (DSC_07040).
myo-Inositol 4-phosphate => myo-Inositol. myo-Inositol 4-phosphate + H2O <=> myo-Inositol + Orthophosphate (R01186, EC 3.1.3.25). Catalysed by myo-inositol-1(or 4)-monophosphatase: DSC_05880.
Phytic acid => D-myo-Inositol 1,2,4,5,6-pentakisphosphate. Phytic acid + H2O <=> D-myo-Inositol 1,2,4,5,6-pentakisphosphate + Orthophosphate (R03371, EC 3.1.3.8). Catalysed by 3-phytase: DSC_06385, DSC_13390.
